UMP biosynthesis via de novo pathway in Alkalisalibacterium limincola

Class: Pyrimidine metabolism. Proteins placed by automatic annotation (unreviewed entries).

Sub-pathway: (S)-dihydroorotate from bicarbonate
Step 1 of 3: carbamoyl-phosphate synthase (glutamine-hydrolyzing) (EC 6.3.5.5); glutaminase (EC 3.5.1.2). Genes: carA (FU658_05865, A0A5C8KWD9)
  hydrogencarbonate + L-glutamine + 2 ATP + H2O = carbamoyl phosphate + L-glutamate + 2 ADP + phosphate + 2 H(+) [RHEA:18633]
  L-glutamine + H2O = L-glutamate + NH4(+) [RHEA:15889]
Step 2 of 3: aspartate carbamoyltransferase (EC 2.1.3.2). Genes: pyrB (FU658_08040, A0A5C8KPF7)
  carbamoyl phosphate + L-aspartate = N-carbamoyl-L-aspartate + phosphate + H(+) [RHEA:20013]
Step 3 of 3: dihydroorotase (EC 3.5.2.3). Genes: pyrC (FU658_03005, A0A5C8KZ02)
  (S)-dihydroorotate + H2O = N-carbamoyl-L-aspartate + H(+) [RHEA:24296]

Sub-pathway: orotate from (S)-dihydroorotate (quinone route)
Step 1 of 1: dihydroorotate dehydrogenase (quinone) (EC 1.3.5.2). Genes: pyrD (FU658_01670, A0A5C8KV19)
  (S)-dihydroorotate + a quinone = orotate + a quinol [RHEA:30187]

Sub-pathway: UMP from orotate
Step 1 of 2: orotate phosphoribosyltransferase (EC 2.4.2.10). Genes: pyrE (FU658_11800, A0A5C8KJK4)
  orotidine 5'-phosphate + diphosphate = orotate + 5-phospho-alpha-D-ribose 1-diphosphate [RHEA:10380]
Step 2 of 2: orotidine-5'-phosphate decarboxylase (EC 4.1.1.23). Genes: pyrF (FU658_04110, A0A5C8L056)
  orotidine 5'-phosphate + H(+) = UMP + CO2 [RHEA:11596]
